Cysteine and methionine metabolism - Mycobacterium paragordonae
KEGG pathway mpag00270
Organism: Mycobacterium paragordonae (Prokaryotes > Bacteria > Actinomycetota > Mycobacterium)
The steps and any description are KEGG's general ones. This genome's genes are matched to them by orthology.
Class: Metabolism > Amino acid metabolism

Cysteine and methionine are sulfur-containing amino acids. Cysteine is synthesized from serine through different pathways in different organism groups. In bacteria and plants, cysteine is converted from serine (via acetylserine) by transfer of hydrogen sulfide. In animals, methionine-derived homocysteine is used as sulfur source and its condensation product with serine (cystathionine) is converted to cysteine. Cysteine is metabolized to pyruvate in multiple routes. Methionine is an essential amino acid, which animals cannot synthesize. In bacteria and plants, methionine is synthesized from aspartate. S-Adenosylmethionine (SAM), synthesized from methionine and ATP, is a methyl group donor in many important transfer reactions including DNA methylation for regulation of gene expression. SAM may also be used to regenerate methionine in the methionine salvage pathway.

## Methionine biosynthesis, aspartate => homoserine => methionine (module M00017, complete in this genome)
1. L-Aspartate => 4-Phospho-L-aspartate. ATP + L-Aspartate <=> ADP + 4-Phospho-L-aspartate (R00480, EC 2.7.2.4). Catalysed by aspartate kinase: C0J29_28840.
2. 4-Phospho-L-aspartate => L-Aspartate 4-semialdehyde. L-Aspartate 4-semialdehyde + Orthophosphate + NADP+ <=> 4-Phospho-L-aspartate + NADPH + H+ (R02291, EC 1.2.1.11). Catalysed by aspartate-semialdehyde dehydrogenase: C0J29_28835.
3. L-Aspartate 4-semialdehyde <=> L-Homoserine. L-Homoserine + NAD+ <=> L-Aspartate 4-semialdehyde + NADH + H+ (R01773, EC 1.1.1.3). Catalysed by homoserine dehydrogenase: C0J29_22525. Alternatively: L-Homoserine + NADP+ <=> L-Aspartate 4-semialdehyde + NADPH + H+ (R01775, EC 1.1.1.3). Catalysed by homoserine dehydrogenase: C0J29_22525.
4. L-Homoserine <=> O-Succinyl-L-homoserine. Succinyl-CoA + L-Homoserine <=> CoA + O-Succinyl-L-homoserine (R01777, EC 2.3.1.46). Catalysed by homoserine O-acetyltransferase/O-succinyltransferase: C0J29_06615.
5. O-Succinyl-L-homoserine => L-Cystathionine. O-Succinyl-L-homoserine + L-Cysteine <=> L-Cystathionine + Succinate (R03260, EC 2.5.1.48). Catalysed by cystathionine gamma-synthase: C0J29_24180.
6. From the product of step 3: L-Homoserine => O-Phospho-L-homoserine. ATP + L-Homoserine <=> ADP + O-Phospho-L-homoserine (R01771, EC 2.7.1.39). Catalysed by homoserine kinase: C0J29_22515.
7. O-Phospho-L-homoserine => L-Cystathionine. Reaction R13363. No gene is listed for this step.
8. L-Cystathionine => L-Homocysteine. L-Cystathionine + H2O <=> L-Homocysteine + Ammonia + Pyruvate (R01286, EC 4.4.1.13). Catalysed by cysteine-S-conjugate beta-lyase: C0J29_19080.
9. L-Homocysteine => L-Methionine. 5-Methyltetrahydrofolate + L-Homocysteine <=> Tetrahydrofolate + L-Methionine (R00946, EC 2.1.1.13). Catalysed by 5-methyltetrahydrofolate--homocysteine methyltransferase: C0J29_17630. Alternatively: 5-Methyltetrahydropteroyltri-L-glutamate + L-Homocysteine <=> Tetrahydropteroyltri-L-glutamate + L-Methionine (R04405, EC 2.1.1.14). Catalysed by 5-methyltetrahydropteroyltriglutamate--homocysteine methyltransferase: C0J29_23730.

## Methionine degradation (module M00035, complete in this genome)
1. L-Methionine => S-Adenosyl-L-methionine. Orthophosphate + Diphosphate + S-Adenosyl-L-methionine <=> ATP + L-Methionine + H2O (R00177, EC 2.5.1.6). Catalysed by S-adenosylmethionine synthetase: C0J29_12545.
2. S-Adenosyl-L-methionine => S-Adenosyl-L-homocysteine. S-Adenosyl-L-methionine + DNA cytosine <=> S-Adenosyl-L-homocysteine + 5-Methylcytosine in DNA (R04858, EC 2.1.1.37). Catalysed by DNA (cytosine-5)-methyltransferase 1: C0J29_32555.
3. S-Adenosyl-L-homocysteine => L-Homocysteine. S-Adenosyl-L-homocysteine + H2O <=> Adenosine + L-Homocysteine (R00192, EC 3.13.2.1). Catalysed by adenosylhomocysteinase: C0J29_07205.
4. L-Serine + L-Homocysteine => L-Cystathionine. L-Serine + L-Homocysteine <=> L-Cystathionine + H2O (R01290, EC 4.2.1.22). Catalysed by cystathionine beta-synthase: C0J29_24190.

## Cysteine biosynthesis, serine => cysteine (module M00021, complete in this genome)
1. L-Serine <=> O-Acetyl-L-serine. L-Serine + Acetyl-CoA <=> O-Acetyl-L-serine + CoA (R00586, EC 2.3.1.30). Catalysed by serine O-acetyltransferase: cysE (C0J29_20365), C0J29_24700.
2. O-Acetyl-L-serine + Hydrogen sulfide => L-Cysteine. O-Acetyl-L-serine + Hydrogen sulfide <=> L-Cysteine + Acetate (R00897, EC 2.5.1.47). Catalysed by cysteine synthase: cysK (C0J29_20360), C0J29_28485.

## Further reactions
S-Adenosylmethioninamine => 5'-Methylthioadenosine. S-Adenosylmethioninamine + Putrescine <=> 5'-Methylthioadenosine + Spermidine (R01920, EC 2.5.1.16). Catalysed by spermidine synthase: C0J29_12075.
5'-Methylthioadenosine => S-Methyl-5-thio-D-ribose 1-phosphate. 5'-Methylthioadenosine + Orthophosphate <=> Adenine + S-Methyl-5-thio-D-ribose 1-phosphate (R01402, EC 2.4.2.28). Catalysed by 5'-methylthioadenosine phosphorylase: C0J29_04755; purine-nucleoside/S-methyl-5'-thioadenosine phosphorylase / adenosine deaminase: C0J29_18005.
S-Methyl-5-thio-D-ribose 1-phosphate <=> S-Methyl-5-thio-D-ribulose 1-phosphate (R04420, EC 5.3.1.23). Catalysed by methylthioribose-1-phosphate isomerase: mtnA (C0J29_03325).
Methanethiol => L-Methionine. O-Acetyl-L-homoserine + Methanethiol <=> L-Methionine + Acetate (R00651, EC 2.5.1.49). Catalysed by O-acetylhomoserine (thiol)-lyase: C0J29_06620.
L-Homoserine => O-Acetyl-L-homoserine. Acetyl-CoA + L-Homoserine <=> CoA + O-Acetyl-L-homoserine (R01776, EC 2.3.1.31). Catalysed by homoserine O-acetyltransferase/O-succinyltransferase: C0J29_06615.
O-Acetyl-L-homoserine => L-Homocysteine. O-Acetyl-L-homoserine + Hydrogen sulfide <=> L-Homocysteine + Acetate (R01287, EC 2.5.1.49). Catalysed by O-acetylhomoserine (thiol)-lyase: C0J29_06620.
O-Acetyl-L-homoserine => L-Homocysteine. O-Acetyl-L-homoserine + Thiosulfate + Thioredoxin + H+ <=> L-Homocysteine + Sulfite + Thioredoxin disulfide + Acetate (R02026). Catalysed by cystathionine gamma-synthase: C0J29_24180; O-acetylhomoserine (thiol)-lyase: C0J29_06620.
O-Acetyl-L-homoserine => L-Cystathionine. O-Acetyl-L-homoserine + L-Cysteine <=> L-Cystathionine + Acetate (R03217, EC 2.5.1.48). Catalysed by cystathionine gamma-synthase: C0J29_24180.
O-Succinyl-L-homoserine => 2-Oxobutanoate. O-Succinyl-L-homoserine + H2O <=> 2-Oxobutanoate + Succinate + Ammonia (R00999, EC 2.5.1.48). Catalysed by cystathionine gamma-synthase: C0J29_24180.
2-Oxobutanoate <=> (S)-2-Aminobutanoate. (S)-2-Aminobutanoate + 2-Oxoglutarate <=> 2-Oxobutanoate + L-Glutamate (R10991, EC 2.6.1.42). Catalysed by branched-chain amino acid aminotransferase: C0J29_18290.
(S)-2-Aminobutanoate => gamma-L-Glutamyl-L-2-aminobutyrate. ATP + L-Glutamate + (S)-2-Aminobutanoate <=> ADP + Orthophosphate + gamma-L-Glutamyl-L-2-aminobutyrate (R10993, EC 6.3.2.2). Catalysed by glutamate---cysteine ligase: egtA (C0J29_28795).
O-Succinyl-L-homoserine => L-Homocysteine. O-Succinyl-L-homoserine + Hydrogen sulfide <=> L-Homocysteine + Succinate (R01288, EC 2.5.1.48, 2.5.1.-). Catalysed by cystathionine gamma-synthase: C0J29_24180; O-succinylhomoserine sulfhydrylase: C0J29_03810.
L-Cysteine <=> Pyruvate. L-Cysteine + H2O <=> Hydrogen sulfide + Pyruvate + Ammonia (R00782, EC 4.4.1.13). Catalysed by cysteine-S-conjugate beta-lyase: C0J29_19080.
Mercaptopyruvate => Pyruvate. Mercaptopyruvate + Thioredoxin <=> Hydrogen sulfide + Pyruvate + Thioredoxin disulfide (R03105, EC 2.8.1.2). Catalysed by thiosulfate/3-mercaptopyruvate sulfurtransferase: C0J29_26630, C0J29_06980, C0J29_19015.
D-Cysteine => Pyruvate. D-Cysteine + H2O <=> Hydrogen sulfide + Ammonia + Pyruvate (R01874, EC 4.4.1.15). Catalysed by D-cysteine desulfhydrase: C0J29_05095.
L-Cystine => Thiocysteine. L-Cystine + H2O <=> Pyruvate + Ammonia + Thiocysteine (R02408, EC 4.4.1.13). Catalysed by cysteine-S-conjugate beta-lyase: C0J29_19080.
O-Phospho-L-serine <=> 3-Phosphonooxypyruvate. O-Phospho-L-serine + 2-Oxoglutarate <=> 3-Phosphonooxypyruvate + L-Glutamate (R04173, EC 2.6.1.52). Catalysed by phosphoserine aminotransferase: C0J29_25555.
3-Phosphonooxypyruvate <=> 3-Phospho-D-glycerate. 3-Phospho-D-glycerate + NAD+ <=> 3-Phosphonooxypyruvate + NADH + H+ (R01513, EC 1.1.1.95). Catalysed by D-3-phosphoglycerate dehydrogenase / 2-oxoglutarate reductase: C0J29_05850, C0J29_10030.
O-Phospho-L-serine => L-Cysteine. O-Phospho-L-serine + Hydrogen sulfide <=> L-Cysteine + Orthophosphate (R07274, EC 2.5.1.47). Catalysed by cysteine synthase: cysK, C0J29_28485.
O-Phospho-L-serine => S-Sulfo-L-cysteine. O-Phospho-L-serine + Thiosulfate <=> S-Sulfo-L-cysteine + Orthophosphate (R12092, EC 2.8.5.1). Catalysed by S-sulfo-L-cysteine synthase (3-phospho-L-serine-dependent): C0J29_31405, C0J29_31440.
(2R)-3-Sulfolactate <=> 3-Sulfopyruvate. (2R)-3-Sulfolactate + NAD+ <=> 3-Sulfopyruvate + NADH + H+ (R07136, EC 1.1.1.37). Catalysed by malate dehydrogenase: C0J29_23060.

## Modules complete in this genome
Cysteine biosynthesis, serine => cysteine (M00021)
Methionine degradation (M00035)
Methionine biosynthesis, aspartate => homoserine => methionine (M00017)
